# Nostoc punctiforme PCC 73102

Carbohydrate-active enzymes of this genome, by CAZy family (locus or protein name [GenBank protein]).
Taxonomy ID: 63737
Lineage: cellular organisms; Bacteria; Bacillati; Cyanobacteriota/Melainabacteria group; Cyanobacteriota; Cyanophyceae; Nostocales; Nostocaceae; Nostoc; Nostoc punctiforme
Glycoside Hydrolases (GH) in 45 proteins; GlycosylTransferases (GT) in 121 proteins; Polysaccharide Lyases (PL) in 4 proteins; Carbohydrate Esterases (CE) in 7 proteins; Carbohydrate-Binding Modules (CBM) in 10 proteins

GH1 (2): Npun_F0221 [ACC79009.1]; Npun_F2285 [ACC80873.1]
GH2 (1): Npun_F0207 [ACC78995.1]
GH3 (1): Npun_F2773 [ACC81308.1]
GH10 (2): Npun_F1486 [ACC80181.1]; Npun_F6501 [ACC84764.1]
GH13 (4): Npun_R0351 [ACC79134.1]; Npun_R2048 [ACC80671.1]; Npun_F5706 (TreY) [ACC84007.1]; debranching enzyme (Npun_R6073) [ACC84362.1]
GH13+CBM20 (1): Npun_F0013 [ACC78816.1]
GH15 (2): Npun_F1795 [ACC80457.1]; Npun_R3102 [ACC81583.1]
GH18 (1): Npun_CF051 [ACC85389.1]
GH23 (1): Npun_R5647 [ACC83949.1]
GH25 (1): Npun_F5932 [ACC84223.1]
GH29 (1): Npun_R5893 [ACC84189.1]
GH31 (1): Npun_R2454 [ACC81015.1]
GH37 (1): Npun_F5707 (TreH) [ACC84008.1]
GH38 (1): Npun_F4313 [ACC82688.1]
GH43 (1): Npun_F0217 [ACC79005.1]
GH46 (1): Npun_R2009 [ACC80641.1]
GH57 (3): Npun_F0126 [ACC78926.1]; Npun_R1548 [ACC80237.1]; Npun_R6304 [ACC84579.1]
GH65 (1): Npun_F4952 [ACC83297.1]
GH73 (1): Npun_F6437 [ACC84706.1]
GH77 (1): Npun_F5814 [ACC84112.1]
GH100 (2): Npun_F1611 (InvA) [CAD37134.1]; Npun_F4643 (InvB) [CAD37133.1]
GH102 (2): Npun_F4250 [ACC82625.1]; Npun_R5306 [ACC83627.1]
GH104 (1): Npun_F0087 [ACC78888.1]
GH116 (1): Npun_R1544 [ACC80233.1]
GH123 (1): Npun_F1375 [ACC80083.1]
GH176 (2): Npun_F1793 [ACC80455.1]; Npun_F5150 [ACC83482.1]
GHnc (3): Npun_F2218 [ACC80814.1]; Npun_R6403 (probable fragment) [ACC84675.1]; Npun_F3584 [ACC81980.1]
GT1 (2): Npun_R3449 [ACC81858.1]; Npun_F3456 [ACC81865.1]
GT2 (36): Npun_F0047 [ACC78849.1]; Npun_F0070 [ACC78871.1]; Npun_F0071 [ACC78872.1]; Npun_F0072 [ACC78873.1]; Npun_F0078 [ACC78879.1]; Npun_F0185 [ACC78979.1]; Npun_R0293 [ACC79078.1]; Npun_R0638 [ACC79392.1]; Npun_R0658 [ACC79412.1]; Npun_R1063 [ACC79789.1]; Npun_R1065 [ACC79791.1]; Npun_R1076 [ACC79802.1]; Npun_R1218 [ACC79942.1]; Npun_F1469 [ACC80169.1]; Npun_R1495 [ACC80190.1]; Npun_R1506 [ACC80198.1]; Npun_R2877 [ACC81410.1]; Npun_R3473 [ACC81881.1]; Npun_R3692 [ACC82082.1]; Npun_F3712 [ACC82102.1]; Npun_R4124 [ACC82502.1]; Npun_F4218 [ACC82593.1]; Npun_F4536 [ACC82898.1]; Npun_F4537 [ACC82899.1]; Npun_R4706 [ACC83062.1]; Npun_R4846 [ACC83193.1]; Npun_R4849 [ACC83196.1]; Npun_F5430 [ACC83737.1]; Npun_F5566 [ACC83871.1]; Npun_R5613 [ACC83918.1]; Npun_R5614 [ACC83919.1]; Npun_R5847 [ACC84145.1]; Npun_R5879 [ACC84175.1]; Npun_R6005 [ACC84295.1]; Npun_F6246 [ACC84530.1]; Npun_F6500 [ACC84763.1]
GT4 (48): Npun_F3065 (SpsC) [CAC87818.1]; Npun_R4579 (SpsB) [CAC87824.1]; Npun_R1558 (SpsA) [CAC87817.1]; Npun_F4951 (SusB) [CAC87820.1]; Npun_F1876 (SusA) [CAC87819.1]; Npun_F0050 [ACC78852.1]; Npun_F0220 [ACC79008.1]; Npun_F0314 [ACC79099.1]; Npun_R0636 [ACC79390.1]; Npun_R0637 [ACC79391.1]; Npun_R1061 [ACC79787.1]; Npun_R1064 [ACC79790.1]; Npun_R1066 [ACC79792.1]; Npun_R1071 [ACC79797.1]; Npun_R1270 [ACC79991.1]; Npun_R1285 [ACC80002.1]; Npun_F1369 [ACC80077.1]; Npun_F1370 [ACC80078.1]; Npun_F1372 [ACC80080.1]; Npun_F1377 [ACC80085.1]; Npun_F1388 [ACC80096.1]; Npun_R1491 [ACC80186.1]; Npun_F1554 [ACC80243.1]; Npun_F2444 [ACC81005.1]; Npun_F2445 [ACC81006.1]; Npun_F2547 [ACC81101.1]; Npun_R2639 [ACC81193.1]; Npun_F2708 [ACC81245.1]; Npun_R2825 [ACC81358.1]; Npun_R2827 [ACC81360.1]; Npun_F2924 [ACC81455.1]; Npun_F2953 [ACC81484.1]; Npun_F2954 [ACC81485.1]; Npun_F3368 [ACC81795.1]; Npun_F3483 [ACC81890.1]; Npun_F3978 [ACC82358.1]; Npun_F4013 [ACC82392.1]; Npun_R4342 [ACC82715.1]; Npun_F4348 [ACC82721.1]; Npun_F4538 [ACC82900.1]; Npun_F4709 [ACC83065.1]; Npun_F5127 [ACC83459.1]; Npun_F5500 [ACC83806.1]; Npun_F5502 [ACC83808.1]; Npun_F5504 (fragment) [ACC83810.1]; Npun_R5713 [ACC84014.1]; Npun_R5845 [ACC84143.1]; Npun_BR128 [ACC85263.1]
GT4+GT4 (1): Npun_F4534 [ACC82896.1]
GT4+GT41 (1): Npun_R0678 [ACC79430.1]
GT5 (1): Npun_F3799 [ACC82183.1]
GT9 (1): Npun_R5019 [ACC83362.1]
GT19 (1): Npun_F2932 [AAK68646.1]
GT26 (3): Npun_R1487 [ACC80182.1]; Npun_F5137 [ACC83469.1]; Npun_R5715 [ACC84015.1]
GT28 (1): Npun_F2411 [ACC80976.1]
GT35 (1): Npun_F5122 [ACC83456.1]
GT39 (1): Npun_F0019 [ACC78822.1]
GT41 (1): Npun_F0677 [ACC79429.1]
GT51 (7): Npun_R0887 [ACC79624.1]; Npun_R2017 [ACC80644.1]; Npun_R2233 [ACC80824.1]; Npun_F3055 [ACC81550.1]; Npun_R3281 [ACC81721.1]; Npun_F3870 [ACC82254.1]; Npun_R4647 [ACC83004.1]
GT83 (1): Npun_R2890 [ACC81423.1]
GT119 (2): Npun_R5165 [ACC83497.1]; Npun_R4834 [ACC83181.1]
GT121 (1): Npun_R0453 [ACC79232.1]
GTnc (11): Npun_F0049 [ACC78851.1]; Npun_R0639 [ACC79393.1]; Npun_R0687 [ACC79439.1]; Npun_R1489 [ACC80184.1]; Npun_R1493 [ACC80188.1]; Npun_R2546 (fragment) [ACC81100.1]; Npun_R2710 [ACC81247.1]; Npun_R2824 [ACC81357.1]; Npun_F3759 [ACC82144.1]; Npun_R4847 [ACC83194.1]; Npun_R1488 [ACC80183.1]
PLnc (4): Npun_R2919 [ACC81451.1]; Npun_R4918 [ACC83263.1]; Npun_R5506 [ACC83812.1]; Npun_R4058 [ACC82436.1]
CE4 (5): Npun_F0991 [ACC79722.1]; Npun_F2776 [ACC81309.1]; Npun_F3876 [ACC82260.1]; Npun_R4095 [ACC82473.1]; Npun_F4239 [ACC82614.1]
CE9 (1): Npun_F5267 [ACC83593.1]
CE11 (1): Npun_F2929 [ACC81460.1]
CBM20 (1): Npun_F4591 [ACC82951.1]
CBM48+GH13 (5): Npun_R0164 [ACC78961.1]; Npun_F0258 [ACC79043.1]; Npun_R1027 [ACC79757.1]; Npun_R4708 [ACC83064.1]; Npun_F5705 (TreZ) [ACC84006.1]
CBM50 (2): Npun_F6078 [ACC84367.1]; Npun_F1408 [ACC80115.1]
CBM96 (1): Npun_R1690 [ACC80361.1]